Pathway: Bacterial secretion system - Desulfosarcina ovata subsp. sediminis
KEGG pathway dov03070
Organism: Desulfosarcina ovata subsp. sediminis (Prokaryotes > Bacteria > Thermodesulfobacteriota > Desulfosarcina)
Derived from the reference map by orthology, which does not show that the pathway is active here.
Class: Environmental Information Processing > Membrane transport

Genes:
* DSCO28_16190: transporter [K12340]
* DSCO28_31410: hypothetical protein [K12340]
* DSCO28_32550: transporter [K12340]
* DSCO28_34480: hypothetical protein [K12340]
* DSCO28_38290: hypothetical protein [K12340]
* DSCO28_48850: protein CyaE [K12340]
* DSCO28_48860: multidrug transporter [K12340]
* DSCO28_52500: transporter [K12340]
* DSCO28_60090: hypothetical protein [K12340]
* gspD (DSCO28_07140): type II secretion system protein GspD [K02453]
* gspC (DSCO28_07150): general secretion pathway protein GspC [K02452]
* gspF (DSCO28_07790): type II secretion system protein GspF [K02455]
* gspG (DSCO28_07230): type II secretion system protein GspG [K02456]
* DSCO28_07220: hypothetical protein [K02457]
* DSCO28_07210: hypothetical protein [K02458]
* DSCO28_07200: hypothetical protein [K02459]
* xcpX (DSCO28_07190): type II secretion system protein K [K02460]
* DSCO28_07180: hypothetical protein [K02461]
* DSCO28_07170: hypothetical protein [K02462]
* gspE (DSCO28_07130): type II secretion system protein GspE [K02454; EC 7.4.2.8]
* DSCO28_22540: type II secretion system protein E [K02454; EC 7.4.2.8]
* secD (DSCO28_23320): protein translocase subunit SecD [K03072]
* secF (DSCO28_23330): protein-export membrane protein SecF [K03074]
* DSCO28_60960: hypothetical protein [K03073]
* secG (DSCO28_00890): preprotein translocase subunit SecG [K03075]
* secY (DSCO28_61270): protein translocase subunit SecY [K03076]
* DSCO28_23310: hypothetical protein [K03210]
* yidC (DSCO28_45720): membrane protein insertase YidC [K03217]
* DSCO28_11300: protein translocase subunit SecA [K03070; EC 7.4.2.8]
* DSCO28_23770: hypothetical protein [K03070; EC 7.4.2.8]
* DSCO28_34440: hypothetical protein [K03070; EC 7.4.2.8]
* ftsY (DSCO28_21070): signal recognition particle receptor FtsY [K03110]
* ffh (DSCO28_25550): signal recognition particle protein [K03106; EC 3.6.5.4]
* DSCO28_49320: hypothetical protein [K03116]
* tatB (DSCO28_41010): Sec-independent protein translocase protein TatA [K03117]
* tatC (DSCO28_41000): Sec-independent protein translocase protein TatC [K03118]
* DSCO28_20700: hypothetical protein [K11904]
* hcp1 (DSCO28_20800): protein hcp1 [K11903]
* tssM (DSCO28_20860): type VI secretion system protein ImpL [K11891]
* tssL (DSCO28_20870): type VI secretion system protein ImpK [K11892]
* DSCO28_20760: ClpV1 family T6SS ATPase [K11907]
